Peroxisome - Sporosarcina psychrophila
KEGG pathway spsy04146
Organism: Sporosarcina psychrophila (Prokaryotes > Bacteria > Bacilli > Sporosarcina)
Projected from a reference pathway through KEGG orthologs, so not all of it need apply to this organism.
Class: Cellular Processes > Transport and catabolism

Peroxisomes are essential organelles that play a key role in redox signalling and lipid homeostasis. They contribute to many crucial metabolic processes such as fatty acid oxidation, biosynthesis of ether lipids and free radical detoxification. The biogenesis of peroxisomes starts with the early peroxins PEX3, PEX16 and PEX19 and proceeds via several steps. The import of membrane proteins into peroxisomes needs PEX19 for recognition, targeting and insertion via docking at PEX3. Matrix proteins in the cytosol are recognized by peroxisomal targeting signals (PTS) and transported to the docking complex at the peroxisomal membrane. Peroxisomes' deficiencies lead to severe and often fatal inherited peroxisomal disorders (PD). PDs are usually classified in two groups. The first group is disorders of peroxisome biogenesis which include Zellweger syndrome, and the second group is single peroxisomal enzyme deficiencies.

## Genes
- AZE41_07720: isocitrate dehydrogenase (NADP(+)) [K00031; EC 1.1.1.42]
- AZE41_15080: hydroxymethylglutaryl-CoA lyase [K01640; EC 4.1.3.4]
- AZE41_08080: long-chain fatty acid--CoA ligase [K01897; EC 6.2.1.3]
- AZE41_17370: long-chain fatty acid--CoA ligase [K01897; EC 6.2.1.3]
- AZE41_17675: AMP-dependent synthetase [K01897; EC 6.2.1.3]
- AZE41_05625: catalase HPII [K03781; EC 1.11.1.6]
- AZE41_06280: catalase HPII [K03781; EC 1.11.1.6]
- AZE41_07105: catalase [K03781; EC 1.11.1.6]
- AZE41_10515: catalase [K03781; EC 1.11.1.6]
- AZE41_21375: catalase [K03781; EC 1.11.1.6]
- AZE41_13125: superoxide dismutase [K04564; EC 1.15.1.1]
- AZE41_02065: superoxide dismutase [K04565; EC 1.15.1.1]
